Organism: Marchantia polymorpha
Source: MapMan bin assignment (PLAZA 5.0)

Genes assigned to this bin (1):
- Mapoly0058s0081

MapMan bin: Chromatin organisation > nucleosome remodeling > other chromatin remodeling activities > Rad54-like group > chromatin remodeling factor (ATRX)
Identifier: 12.4.8.1.2
Parent bin: Chromatin organisation > nucleosome remodeling > other chromatin remodeling activities > Rad54-like group
